Methyl-coenzyme M reduction in Methanohalobium evestigatum Z-7303

Class: One-carbon metabolism. Proteins placed by automatic annotation (unreviewed entries).

Sub-pathway: methane from methyl-coenzyme M
Step 1 of 1: coenzyme-B sulfoethylthiotransferase (EC 2.8.4.1). Genes: Metev_0902 (D7E8X7), Metev_0903 (D7E8X8), Metev_0906 (D7E8Y1)
  coenzyme B + methyl-coenzyme M = coenzyme M-coenzyme B heterodisulfide + methane [RHEA:12532]
